Organism: Rhinopomastus cyanomelas. Proteins placed by automatic annotation (unreviewed entries).

Other members. Genes: Phkb (RHICYA_R00592, A0A7L1NR13), Phka1 (RHICYA_R14280, A0A7L1NR51), Phka2_0 (RHICYA_R08685, A0A7L1NZC0), Phka2_1 (RHICYA_R16145, A0A7L1P0Z2)

Pathway: glycogen metabolism (glycan biosynthesis) in Rhinopomastus cyanomelas.
